MapMan bin: Protein modification > phosphorylation > protein aspartate phosphatase superfamily > FCP phosphatase families > subcluster E phosphatase
Species: Cucumis sativus
Database: MapMan bin assignment (MapMan store resource 536)
Identifier: 18.4.26.1.3
Parent bin: Protein modification > phosphorylation > protein aspartate phosphatase superfamily > FCP phosphatase families

Genes assigned to this bin (2):
- csav3_5g010150
- csav3_3g033770
